One subsystem of Gut microbiome atlas model msp_1312, a genome-scale metabolic model of unclassified Oscillibacter (metagenomic species pangenome msp_1312): 3 reactions.
The model file names no subsystems; reactions are grouped by the subsystem or pathway that their identifiers have in BiGG, VMH, KEGG or MetaCyc, so a group may be only a fragment of its pathway.

1. L-Phenylalanine:2-oxoglutarate aminotransferase, EC 2.6.1.1, 2.6.1.1, 2.6.1.9, 2.6.1.5, 2.6.1.57, 2.6.1.58, 2.6.1.9
   2-Oxoglutarate + L-Phenylalanine ⇌ L-Glutamate + Phenylpyruvate  (cytosol)

2. 2-phenylacetamide amidohydrolase, EC 3.5.1.4
   H2O + H+ + 2-Phenylacetamide ⇌ NH3 + PACT  (cytosol)

3. (S)-3-hydroxyacyl-CoA:NAD+ oxidoreductase, EC 1.1.1.35
   NADH + H+ + 3-Oxoadipyl-CoA → NAD + (3S)-3-Hydroxyadipyl-CoA  (cytosol)

Subsystem: Phenylalanine metabolism